Glycerophospholipid metabolism in Thermus aquaticus Y51MC23
Subsystem of EMBL GEMs Thermus aquaticus Y51MC23, a genome-scale metabolic model of Thermus aquaticus Y51MC23. It holds 115 reactions and 13 genes.
The model file names no subsystems; reactions are grouped by the subsystem or pathway that their identifiers have in BiGG, VMH, KEGG or MetaCyc, so a group may be only a fragment of its pathway.

- Dodecanoyl-ACP (n-C12:0ACP) + H+ + Phosphate => Acyl carrier protein + Dodecanoly-phosphate (n-C12:0) in the cytosol. Acyl-(acyl carrier protein):phosphate acyltransferase (C12:0), encoded by WP_003043540.1.
- Dodecanoly-phosphate (n-C12:0) + Glycerol 3-phosphate => 1-dodecanoyl-sn-glycerol 3-phosphate + H+ + Phosphate in the cytosol. Acyl-phosphate:glycerol-3-phosphate acyltransferase (C12:0), encoded by WP_003045962.1 or WP_003047822.1.
- 1-dodecanoyl-sn-glycerol 3-phosphate + Dodecanoyl-ACP (n-C12:0ACP) => Acyl carrier protein + 1,2-didodecanoyl-sn-glycerol 3-phosphate in the cytosol. 1-tetradecanoyl-sn-glycerol 3-phosphate O-acyltransferase (n-C12:0) (EC 2.3.1.51), encoded by WP_003048621.1.
- CTP + H+ + 1,2-didodecanoyl-sn-glycerol 3-phosphate => CDP-1,2-didodecanoylglycerol + Diphosphate in the cytosol. CDP-diacylglycerol synthetase (n-C12:0) (EC 2.7.7.41), encoded by WP_003044757.1 or WP_003045284.1.
- CDP-1,2-didodecanoylglycerol + Glycerol 3-phosphate => CMP + H+ + Phosphatidylglycerophosphate (didodecanoyl, n-C12:0) in the cytosol. Phosphatidylglycerol synthase (n-C12:0) (EC 2.7.8.5), no gene assigned.
- Dodecanoly-phosphate (n-C12:0) + H2O => Dodecanoate (n-C12:0) + 2 H+ + Phosphate in the cytosol. Acylphosphatase (C12:0), encoded by WP_003045848.1.
- 2-Acyl-sn-glycero-3-phosphoethanolamine (n-C12:0) + ATP + Dodecanoate (n-C12:0) => AMP + Phosphatidylethanolamine (didodecanoyl, n-C12:0) + Diphosphate in the cytosol. 2-acyl-glycerophospho-ethanolamine acyltransferase (n-C12:0), encoded by WP_003044188.1.
- 2-Acyl-sn-glycero-3-phosphoglycerol (n-C12:0) + ATP + Dodecanoate (n-C12:0) => AMP + Phosphatidylglycerol (didodecanoyl, n-C12:0) + Diphosphate in the cytosol. 2-acyl-glycerophospho-glycerol acyltransferase (n-C12:0), encoded by WP_003044188.1.
- H+ + Myristoyl-ACP (n-C14:0ACP) + Phosphate => Acyl carrier protein + Tetradecanoyl-phosphate (n-C14:0) in the cytosol. Acyl-(acyl carrier protein):phosphate acyltransferase (C14:0), encoded by WP_003043540.1.
- Glycerol 3-phosphate + Tetradecanoyl-phosphate (n-C14:0) => 1-tetradecanoyl-sn-glycerol 3-phosphate + H+ + Phosphate in the cytosol. Acyl-phosphate:glycerol-3-phosphate acyltransferase (C14:0), encoded by WP_003045962.1 or WP_003047822.1.
- 1-tetradecanoyl-sn-glycerol 3-phosphate + Myristoyl-ACP (n-C14:0ACP) => Acyl carrier protein + 1,2-ditetradecanoyl-sn-glycerol 3-phosphate in the cytosol. 1-tetradecanoyl-sn-glycerol 3-phosphate O-acyltransferase (n-C14:0) (EC 2.3.1.51), encoded by WP_003048621.1.
- CTP + H+ + 1,2-ditetradecanoyl-sn-glycerol 3-phosphate => CDP-1,2-ditetradecanoylglycerol + Diphosphate in the cytosol. CDP-diacylglycerol synthetase (n-C14:0) (EC 2.7.7.41), encoded by WP_003044757.1 or WP_003045284.1.
- CDP-1,2-ditetradecanoylglycerol + Glycerol 3-phosphate => CMP + H+ + Phosphatidylglycerophosphate (ditetradecanoyl, n-C14:0) in the cytosol. Phosphatidylglycerol synthase (n-C14:0), no gene assigned.
- H2O + Tetradecanoyl-phosphate (n-C14:0) => 2 H+ + Phosphate + Tetradecanoate (n-C14:0) in the cytosol. Acylphosphatase (C14:0), encoded by WP_003045848.1.
- 2-Acyl-sn-glycero-3-phosphoethanolamine (n-C14:0) + ATP + Tetradecanoate (n-C14:0) => AMP + Phosphatidylethanolamine (ditetradecanoyl, n-C14:0) + Diphosphate in the cytosol. 2-acyl-glycerophospho-ethanolamine acyltransferase (n-C14:0), encoded by WP_003044188.1.
- 2-Acyl-sn-glycero-3-phosphoglycerol (n-C14:0) + ATP + Tetradecanoate (n-C14:0) => AMP + Phosphatidylglycerol (ditetradecanoyl, n-C14:0) + Diphosphate in the cytosol. 2-acyl-glycerophospho-glycerol acyltransferase (n-C14:0), encoded by WP_003044188.1.
- H+ + Phosphate + Cis-tetradec-7-enoyl-[acyl-carrier protein] (n-C14:1) => Acyl carrier protein + Tetradecanoyl-phosphate (n-C14:1) in the cytosol. Acyl-(acyl carrier protein):phosphate acyltransferase (C14:1), encoded by WP_003043540.1.
- Glycerol 3-phosphate + Tetradecanoyl-phosphate (n-C14:1) => 1-tetradec-7-enoyl-sn-glycerol 3-phosphate + H+ + Phosphate in the cytosol. Acyl-phosphate:glycerol-3-phosphate acyltransferase (C14:1), encoded by WP_003045962.1 or WP_003047822.1.
- 1-tetradec-7-enoyl-sn-glycerol 3-phosphate + Cis-tetradec-7-enoyl-[acyl-carrier protein] (n-C14:1) => Acyl carrier protein + 1,2-ditetradec-7-enoyl-sn-glycerol 3-phosphate in the cytosol. 1-tetradec-7-enoyl-sn-glycerol 3-phosphate O-acyltransferase (n-C14:1) (EC 2.3.1.51), encoded by WP_003048621.1.
- CTP + H+ + 1,2-ditetradec-7-enoyl-sn-glycerol 3-phosphate => CDP-1,2-ditetradec-7-enoylglycerol + Diphosphate in the cytosol. CDP-diacylglycerol synthetase (n-C14:1) (EC 2.7.7.41), encoded by WP_003044757.1.
- CDP-1,2-ditetradec-7-enoylglycerol + H2O => CMP + 2 H+ + 1,2-ditetradec-7-enoyl-sn-glycerol 3-phosphate in the cytosol. CDP-Diacylglycerol pyrophostatase (n-C14:1) (EC 3.6.1.26), no gene assigned.
- H2O + 1,2-ditetradec-7-enoyl-sn-glycerol 3-phosphate => 1,2-Diacyl-sn-glycerol (ditetradec-7-enoyl, n-C14:1) + Phosphate in the cytosol. Phosphatidate phosphatase (n-C14:1), no gene assigned.
- 1,2-Diacyl-sn-glycerol (ditetradec-7-enoyl, n-C14:1) + ATP => ADP + H+ + 1,2-ditetradec-7-enoyl-sn-glycerol 3-phosphate in the cytosol. Diacylglycerol kinase (n-C14:1), encoded by WP_003048200.1.
- H2O + Tetradecanoyl-phosphate (n-C14:1) => 2 H+ + Phosphate + Tetradecenoate (n-C14:1) in the cytosol. Acylphosphatase (C14:1), encoded by WP_003045848.1.
- 2-Acyl-sn-glycero-3-phosphoethanolamine (n-C14:1) + ATP + Tetradecenoate (n-C14:1) => AMP + Phosphatidylethanolamine (ditetradec-7-enoyl, n-C14:1) + Diphosphate in the cytosol. 2-acyl-glycerophospho-ethanolamine acyltransferase (n-C14:1), encoded by WP_003044188.1.
- 2-Acyl-sn-glycero-3-phosphoglycerol (n-C14:1) + ATP + Tetradecenoate (n-C14:1) => AMP + Phosphatidylglycerol (ditetradec-7-enoyl, n-C14:1) + Diphosphate in the cytosol. 2-acyl-glycerophospho-glycerol acyltransferase (n-C14:1), encoded by WP_003044188.1.
- H+ + Palmitoyl-ACP (n-C16:0ACP) + Phosphate => Acyl carrier protein + Hexadecanoyl-phosphate (n-C16:0) in the cytosol. Acyl-(acyl carrier protein):phosphate acyltransferase (C16:0), encoded by WP_003043540.1.
- Glycerol 3-phosphate + Hexadecanoyl-phosphate (n-C16:0) => 1-hexadecanoyl-sn-glycerol 3-phosphate + H+ + Phosphate in the cytosol. Acyl-phosphate:glycerol-3-phosphate acyltransferase (C16:0), encoded by WP_003045962.1 or WP_003047822.1.
- 1-hexadecanoyl-sn-glycerol 3-phosphate + Palmitoyl-ACP (n-C16:0ACP) => Acyl carrier protein + 1,2-dihexadecanoyl-sn-glycerol 3-phosphate in the cytosol. 1-hexadecanoyl-sn-glycerol 3-phosphate O-acyltransferase (n-C16:0) (EC 2.3.1.51), encoded by WP_003048621.1 or WP_003049350.1.
- CTP + H+ + 1,2-dihexadecanoyl-sn-glycerol 3-phosphate => CDP-1,2-dihexadecanoylglycerol + Diphosphate in the cytosol. CDP-diacylglycerol synthetase (n-C16:0) (EC 2.7.7.41), encoded by WP_003044757.1 or WP_003045284.1.
- CDP-1,2-dihexadecanoylglycerol + Glycerol 3-phosphate => CMP + H+ + Phosphatidylglycerophosphate (dihexadecanoyl, n-C16:0) in the cytosol. Phosphatidylglycerol synthase (n-C16:0) (EC 2.7.8.5), no gene assigned.
- CDP-1,2-dihexadecanoylglycerol + L-Serine => CMP + H+ + Phosphatidylserine (dihexadecanoyl, n-C16:0) in the cytosol. Phosphatidylserine syntase (n-C16:0) (EC 2.7.8.8), no gene assigned.
- H+ + Phosphatidylserine (dihexadecanoyl, n-C16:0) => CO2 + Phosphatidylethanolamine (dihexadecanoyl, n-C16:0) in the cytosol. Phosphatidylserine decarboxylase (n-C16:0) (EC 4.1.1.65), no gene assigned.
- H2O + 1,2-dihexadecanoyl-sn-glycerol 3-phosphate => 1,2-Diacyl-sn-glycerol (dihexadecanoyl, n-C16:0) + Phosphate in the cytosol. Phosphatidate phosphatase (n-C16:0) (EC 3.1.3.4), no gene assigned.
- 1,2-Diacyl-sn-glycerol (dihexadecanoyl, n-C16:0) + ATP => ADP + H+ + 1,2-dihexadecanoyl-sn-glycerol 3-phosphate in the cytosol. Diacylglycerol kinase (n-C16:0) (EC 2.7.1.107), encoded by WP_003048200.1.
- H2O + Hexadecanoyl-phosphate (n-C16:0) => 2 H+ + Hexadecanoate (n-C16:0) + Phosphate in the cytosol. Acylphosphatase (C16:0), encoded by WP_003045848.1.
- 2-Acyl-sn-glycero-3-phosphoethanolamine (n-C16:0) + ATP + Hexadecanoate (n-C16:0) => AMP + Phosphatidylethanolamine (dihexadecanoyl, n-C16:0) + Diphosphate in the cytosol. 2-acyl-glycerophospho-ethanolamine acyltransferase (n-C16:0) (EC 2.3.1.40), encoded by WP_003044188.1.
- 2-Acyl-sn-glycero-3-phosphoglycerol (n-C16:0) + ATP + Hexadecanoate (n-C16:0) => AMP + Phosphatidylglycerol (dihexadecanoyl, n-C16:0) + Diphosphate in the cytosol. 2-acyl-glycerophospho-glycerol acyltransferase (n-C16:0), encoded by WP_003044188.1.
- H+ + Cis-hexadec-9-enoyl-[acyl-carrier protein] (n-C16:1) + Phosphate => Acyl carrier protein + Hexadecanoyl-phosphate (n-C16:1) in the cytosol. Acyl-(acyl carrier protein):phosphate acyltransferase (C16:1), encoded by WP_003043540.1.
- Glycerol 3-phosphate + Hexadecanoyl-phosphate (n-C16:1) => 1-hexadec-9-enoyl-sn-glycerol 3-phosphate + H+ + Phosphate in the cytosol. Acyl-phosphate:glycerol-3-phosphate acyltransferase (C16:1), encoded by WP_003045962.1 or WP_003047822.1.
- 1-hexadec-9-enoyl-sn-glycerol 3-phosphate + Cis-hexadec-9-enoyl-[acyl-carrier protein] (n-C16:1) => Acyl carrier protein + 1,2-dihexadec-9-enoyl-sn-glycerol 3-phosphate in the cytosol. 1-hexadec-7-enoyl-sn-glycerol 3-phosphate O-acyltransferase (n-C16:1) (EC 2.3.1.51), encoded by WP_003048621.1 or WP_003049350.1.
- CTP + H+ + 1,2-dihexadec-9-enoyl-sn-glycerol 3-phosphate => CDP-1,2-dihexadec-9-enoylglycerol + Diphosphate in the cytosol. CDP-diacylglycerol synthetase (n-C16:1) (EC 2.7.7.41), encoded by WP_003044757.1 or WP_003045284.1.
- CDP-1,2-dihexadec-9-enoylglycerol + Glycerol 3-phosphate => CMP + H+ + Phosphatidylglycerophosphate (dihexadec-9-enoyl, n-C16:1) in the cytosol. Phosphatidylglycerol synthase (n-C16:1) (EC 2.7.8.5), no gene assigned.
- H2O + 1,2-dihexadec-9-enoyl-sn-glycerol 3-phosphate => 1,2-Diacyl-sn-glycerol (dihexadec-9-enoyl, n-C16:1) + Phosphate in the cytosol. Phosphatidate phosphatase (n-C16:1), no gene assigned.
- 1,2-Diacyl-sn-glycerol (dihexadec-9-enoyl, n-C16:1) + ATP => ADP + H+ + 1,2-dihexadec-9-enoyl-sn-glycerol 3-phosphate in the cytosol. Diacylglycerol kinase (n-C16:1), encoded by WP_003048200.1.
- H2O + Hexadecanoyl-phosphate (n-C16:1) => 2 H+ + Hexadecenoate (n-C16:1) + Phosphate in the cytosol. Acylphosphatase (C16:1), encoded by WP_003045848.1.
- 2-Acyl-sn-glycero-3-phosphoethanolamine (n-C16:1) + ATP + Hexadecenoate (n-C16:1) => AMP + Phosphatidylethanolamine (dihexadec-9enoyl, n-C16:1) + Diphosphate in the cytosol. 2-acyl-glycerophospho-ethanolamine acyltransferase (n-C16:1), encoded by WP_003044188.1.
- 2-Acyl-sn-glycero-3-phosphoglycerol (n-C16:1) + ATP + Hexadecenoate (n-C16:1) => AMP + Phosphatidylglycerol (dihexadec-9-enoyl, n-C16:1) + Diphosphate in the cytosol. 2-acyl-glycerophospho-glycerol acyltransferase (n-C16:1), encoded by WP_003044188.1.
- H+ + Octadecanoyl-ACP (n-C18:0ACP) + Phosphate => Acyl carrier protein + Octadecanoyl-phosphate (n-C18:0) in the cytosol. Acyl-(acyl carrier protein):phosphate acyltransferase (C18:0), encoded by WP_003043540.1.
- Glycerol 3-phosphate + Octadecanoyl-phosphate (n-C18:0) => 1-octadecanoyl-sn-glycerol 3-phosphate + H+ + Phosphate in the cytosol. Acyl-phosphate:glycerol-3-phosphate acyltransferase (C18:0), encoded by WP_003045962.1 or WP_003047822.1.
- 1-octadecanoyl-sn-glycerol 3-phosphate + Octadecanoyl-ACP (n-C18:0ACP) => Acyl carrier protein + 1,2-dioctadecanoyl-sn-glycerol 3-phosphate in the cytosol. 1-octadecanoyl-sn-glycerol 3-phosphate O-acyltransferase (n-C18:0) (EC 2.3.1.51), encoded by WP_003048621.1 or WP_003049350.1.
- CTP + H+ + 1,2-dioctadecanoyl-sn-glycerol 3-phosphate => CDP-1,2-dioctadecanoylglycerol + Diphosphate in the cytosol. CDP-diacylglycerol synthetase (n-C18:0) (EC 2.7.7.41), encoded by WP_003044757.1 or WP_003045284.1.
- CDP-1,2-dioctadecanoylglycerol + Glycerol 3-phosphate => CMP + H+ + Phosphatidylglycerophosphate (dioctadecanoyl, n-C18:0) in the cytosol. Phosphatidylglycerol synthase (n-C18:0) (EC 2.7.8.5), no gene assigned.
- H2O + 1,2-dioctadecanoyl-sn-glycerol 3-phosphate => 1,2-Diacyl-sn-glycerol (dioctadecanoyl, n-C18:0) + Phosphate in the cytosol. Phosphatidate phosphatase (n-C18:0), no gene assigned.
- 1,2-Diacyl-sn-glycerol (dioctadecanoyl, n-C18:0) + ATP => ADP + H+ + 1,2-dioctadecanoyl-sn-glycerol 3-phosphate in the cytosol. Diacylglycerol kinase (n-C18:0), encoded by WP_003048200.1.
- H2O + Octadecanoyl-phosphate (n-C18:0) => 2 H+ + Octadecanoate (n-C18:0) + Phosphate in the cytosol. Acylphosphatase (C18:0), encoded by WP_003045848.1.
- 2-Acyl-sn-glycero-3-phosphoethanolamine (n-C18:0) + ATP + Octadecanoate (n-C18:0) => AMP + Phosphatidylethanolamine (dioctadecanoyl, n-C18:0) + Diphosphate in the cytosol. 2-acyl-glycerophospho-ethanolamine acyltransferase (n-C18:0) (EC 2.3.1.40), encoded by WP_003044188.1.
- 2-Acyl-sn-glycero-3-phosphoglycerol (n-C18:0) + ATP + Octadecanoate (n-C18:0) => AMP + Phosphatidylglycerol (dioctadecanoyl, n-C18:0) + Diphosphate in the cytosol. 2-acyl-glycerophospho-glycerol acyltransferase (n-C18:0), encoded by WP_003044188.1.
- H+ + Cis-octadec-11-enoyl-[acyl-carrier protein] (n-C18:1) + Phosphate => Acyl carrier protein + Octadecanoyl-phosphate (n-C18:1) in the cytosol. Acyl-(acyl carrier protein):phosphate acyltransferase (C18:1), encoded by WP_003043540.1.
- Glycerol 3-phosphate + Octadecanoyl-phosphate (n-C18:1) => 1-octadec-11-enoyl-sn-glycerol 3-phosphate + H+ + Phosphate in the cytosol. Acyl-phosphate:glycerol-3-phosphate acyltransferase (C18:1), encoded by WP_003045962.1 or WP_003047822.1.
- 1-octadec-11-enoyl-sn-glycerol 3-phosphate + Cis-octadec-11-enoyl-[acyl-carrier protein] (n-C18:1) => Acyl carrier protein + 1,2-dioctadec-11-enoyl-sn-glycerol 3-phosphate in the cytosol. 1-octadec-7-enoyl-sn-glycerol 3-phosphate O-acyltransferase (n-C18:1) (EC 2.3.1.51), encoded by WP_003048621.1 or WP_003049350.1.
- CTP + H+ + 1,2-dioctadec-11-enoyl-sn-glycerol 3-phosphate => CDP-1,2-dioctadec-11-enoylglycerol + Diphosphate in the cytosol. CDP-diacylglycerol synthetase (n-C18:1) (EC 2.7.7.41), encoded by WP_003044757.1 or WP_003045284.1.
- CDP-1,2-dioctadec-11-enoylglycerol + Glycerol 3-phosphate => CMP + H+ + Phosphatidylglycerophosphate (dioctadec-11-enoyl, n-C18:1) in the cytosol. Phosphatidylglycerol synthase (n-C18:1) (EC 2.7.8.5), no gene assigned.
- H2O + 1,2-dioctadec-11-enoyl-sn-glycerol 3-phosphate => 1,2-Diacyl-sn-glycerol (dioctadec-11-enoyl, n-C18:1) + Phosphate in the cytosol. Phosphatidate phosphatase (n-C18:1), no gene assigned.
- 1,2-Diacyl-sn-glycerol (dioctadec-11-enoyl, n-C18:1) + ATP => ADP + H+ + 1,2-dioctadec-11-enoyl-sn-glycerol 3-phosphate in the cytosol. Diacylglycerol kinase (n-C18:1), encoded by WP_003048200.1.
- H2O + Octadecanoyl-phosphate (n-C18:1) => 2 H+ + Octadecenoate (n-C18:1) + Phosphate in the cytosol. Acylphosphatase (C18:1), encoded by WP_003045848.1.
- 2-Acyl-sn-glycero-3-phosphoethanolamine (n-C18:1) + ATP + Octadecenoate (n-C18:1) => AMP + Phosphatidylethanolamine (dioctadec-11-enoyl, n-C18:1) + Diphosphate in the cytosol. 2-acyl-glycerophospho-ethanolamine acyltransferase (n-C18:1), encoded by WP_003044188.1.
- 2-Acyl-sn-glycero-3-phosphoglycerol (n-C18:1) + ATP + Octadecenoate (n-C18:1) => AMP + Phosphatidylglycerol (dioctadec-11-enoyl, n-C18:1) + Diphosphate in the cytosol. 2-acyl-glycerophospho-glycerol acyltransferase (n-C18:1), encoded by WP_003044188.1.
- 1,2-Diacyl-sn-glycerol (didodecanoyl, n-C12:0) + ATP => ADP + H+ + 1,2-didodecanoyl-sn-glycerol 3-phosphate in the cytosol. Diacylglycerol kinase (n-C12:0), encoded by WP_003048200.1.
- 1,2-Diacyl-sn-glycerol (ditetradecanoyl, n-C14:0) + ATP => ADP + H+ + 1,2-ditetradecanoyl-sn-glycerol 3-phosphate in the cytosol. Diacylglycerol kinase (n-C14:0), encoded by WP_003048200.1.
- 2-tetradec-7-enoyl-sn-glycerol 3-phosphate + H2O => Glycerol 3-phosphate + 2 H+ + Tetradecenoate (n-C14:1) in the cytosol. Lysophospholipase L2 (2-acylglycerophosphotidate, n-C14:1) (EC 3.1.1.5), no gene assigned.
- Glycerol 3-phosphate + Palmitoyl-ACP (n-C16:0ACP) => 1-hexadecanoyl-sn-glycerol 3-phosphate + Acyl carrier protein in the cytosol. Glycerol-3-phosphate acyltransferase (C16:0) (EC 2.3.1.15), encoded by WP_003047822.1.
- Glycerol 3-phosphate + Cis-hexadec-9-enoyl-[acyl-carrier protein] (n-C16:1) => 1-hexadec-9-enoyl-sn-glycerol 3-phosphate + Acyl carrier protein in the cytosol. Glycerol-3-phosphate acyltransferase (C16:1) (EC 2.3.1.15), encoded by WP_003047822.1.
- Glycerol 3-phosphate + Octadecanoyl-ACP (n-C18:0ACP) => 1-octadecanoyl-sn-glycerol 3-phosphate + Acyl carrier protein in the cytosol. Glycerol-3-phosphate acyltransferase (C18:0) (EC 2.3.1.15), encoded by WP_003047822.1.
- Glycerol 3-phosphate + Cis-octadec-11-enoyl-[acyl-carrier protein] (n-C18:1) => 1-octadec-11-enoyl-sn-glycerol 3-phosphate + Acyl carrier protein in the cytosol. Glycerol-3-phosphate acyltransferase (C18:1) (EC 2.3.1.15), encoded by WP_003047822.1.
- Glycerol 3-phosphate + Nicotinamide adenine dinucleotide <=> Dihydroxyacetone phosphate + H+ + Nicotinamide adenine dinucleotide - reduced in the cytosol. Glycerol-3-phosphate dehydrogenase (NAD) (EC 1.1.1.94), encoded by WP_003043561.1.
- 2-hexadec-9-enoyl-sn-glycerol 3-phosphate + H2O => Glycerol 3-phosphate + 2 H+ + Hexadecenoate (n-C16:1) in the cytosol. Lysophospholipase L2 (2-acylglycerophosphotidate, n-C16:1), no gene assigned.
- 2-octadecanoyl-sn-glycerol 3-phosphate + H2O => Glycerol 3-phosphate + 2 H+ + Octadecanoate (n-C18:0) in the cytosol. Lysophospholipase L2 (2-acylglycerophosphotidate, n-C18:0) (EC 3.1.1.5), no gene assigned.
- 2-octadec-11-enoyl-sn-glycerol 3-phosphate + H2O => Glycerol 3-phosphate + 2 H+ + Octadecenoate (n-C18:1) in the cytosol. Lysophospholipase L2 (2-acylglycerophosphotidate, n-C18:1), no gene assigned.
- 2-Acyl-sn-glycero-3-phosphoethanolamine (n-C16:0) + H2O => Sn-Glycero-3-phosphoethanolamine + H+ + Hexadecanoate (n-C16:0) in the cytosol. Lysophospholipase L2 (2-acylglycerophosphoethanolamine, n-C16:0) (EC 3.1.1.5), encoded by WP_003046527.1.
- Sn-Glycero-3-phosphoethanolamine + H2O => Ethanolamine + Glycerol 3-phosphate + H+ in the cytosol. Glycerophosphodiester phosphodiesterase (Glycerophosphoethanolamine) (EC 3.1.4.46), encoded by WP_003049117.1.
- 2-Acyl-sn-glycero-3-phosphoglycerol (n-C12:0) + H2O => Dodecanoate (n-C12:0) + Glycerophosphoglycerol + H+ in the cytosol. Lysophospholipase L2 (2-acylglycerophosphoglycerol, n-C12:0), no gene assigned.
- Glycerophosphoglycerol + H2O => Glycerol + Glycerol 3-phosphate + H+ in the cytosol. Glycerophosphodiester phosphodiesterase (Glycerophosphoglycerol) (EC 3.1.4.46), encoded by WP_003049117.1.
- 2-Acyl-sn-glycero-3-phosphoglycerol (n-C14:0) + H2O => Glycerophosphoglycerol + H+ + Tetradecanoate (n-C14:0) in the cytosol. Lysophospholipase L2 (2-acylglycerophosphoglycerol, n-C14:0), no gene assigned.
- 2-Acyl-sn-glycero-3-phosphoglycerol (n-C16:0) + H2O => Glycerophosphoglycerol + H+ + Hexadecanoate (n-C16:0) in the cytosol. Lysophospholipase L2 (2-acylglycerophosphoglycerol, n-C16:0), no gene assigned.
- 2-Acyl-sn-glycero-3-phosphoglycerol (n-C16:1) + H2O => Glycerophosphoglycerol + H+ + Hexadecenoate (n-C16:1) in the cytosol. Lysophospholipase L2 (2-acylglycerophosphoglycerol, n-C16:1), no gene assigned.
- 2-Acyl-sn-glycero-3-phosphoglycerol (n-C18:0) + H2O => Glycerophosphoglycerol + H+ + Octadecanoate (n-C18:0) in the cytosol. Lysophospholipase L2 (2-acylglycerophosphoglycerol, n-C18:0), no gene assigned.
- 2-Acyl-sn-glycero-3-phosphoglycerol (n-C18:1) + H2O => Glycerophosphoglycerol + H+ + Octadecenoate (n-C18:1) in the cytosol. Lysophospholipase L2 (2-acylglycerophosphoglycerol, n-C18:1), no gene assigned.
- H2O + 1,2-didodecanoyl-sn-glycerol 3-phosphate => 1,2-Diacyl-sn-glycerol (didodecanoyl, n-C12:0) + Phosphate in the periplasm. Phosphatidate phosphatase (periplasmic, n-C12:0), no gene assigned.
- H2O + 1,2-ditetradecanoyl-sn-glycerol 3-phosphate => 1,2-Diacyl-sn-glycerol (ditetradecanoyl, n-C14:0) + Phosphate in the periplasm. Phosphatidate phosphatase (periplasmic, n-C14:0), no gene assigned.
- H2O + Phosphatidylglycerophosphate (didodecanoyl, n-C12:0) => Phosphatidylglycerol (didodecanoyl, n-C12:0) + Phosphate in the periplasm. Phosphatidylglycerol phosphate phosphatase (periplasm, n-C14:0) (EC 3.1.3.27), no gene assigned.
- H2O + Phosphatidylglycerol (didodecanoyl, n-C12:0) => 2-Acyl-sn-glycero-3-phosphoglycerol (n-C12:0) + Dodecanoate (n-C12:0) + H+ in the periplasm. Phospholipase A1 (phosphatidylglycerol, n-C12:0) (periplasm), no gene assigned.
- H2O + Phosphatidylglycerophosphate (ditetradecanoyl, n-C14:0) => Phosphatidylglycerol (ditetradecanoyl, n-C14:0) + Phosphate in the periplasm. Phosphatidylglycerol phosphate phosphatase (periplasm, n-C14:0), no gene assigned.
- H2O + Phosphatidylglycerol (ditetradecanoyl, n-C14:0) => 2-Acyl-sn-glycero-3-phosphoglycerol (n-C14:0) + H+ + Tetradecanoate (n-C14:0) in the periplasm. Phospholipase A1 (phosphatidylglycerol, n-C14:0) (periplasm), no gene assigned.
- H2O + Phosphatidylglycerophosphate (dihexadecanoyl, n-C16:0) => Phosphatidylglycerol (dihexadecanoyl, n-C16:0) + Phosphate in the periplasm. Phosphatidylglycerol phosphate phosphatase (periplasm, n-C16:0) (EC 3.1.3.27), no gene assigned.
- H2O + Phosphatidylglycerol (dihexadecanoyl, n-C16:0) => 2-Acyl-sn-glycero-3-phosphoglycerol (n-C16:0) + H+ + Hexadecanoate (n-C16:0) in the periplasm. Phospholipase A1 (phosphatidylglycerol, n-C16:0) (periplasm), no gene assigned.
- H2O + Phosphatidylglycerophosphate (dihexadec-9-enoyl, n-C16:1) => Phosphatidylglycerol (dihexadec-9-enoyl, n-C16:1) + Phosphate in the periplasm. Phosphatidylglycerol phosphate phosphatase (periplasm, n-C16:1) (EC 3.1.3.27), no gene assigned.
- H2O + Phosphatidylglycerol (dihexadec-9-enoyl, n-C16:1) => 2-Acyl-sn-glycero-3-phosphoglycerol (n-C16:1) + H+ + Hexadecenoate (n-C16:1) in the periplasm. Phospholipase A1 (phosphatidylglycerol, n-C16:1) (periplasm), no gene assigned.
- H2O + Phosphatidylglycerophosphate (dioctadecanoyl, n-C18:0) => Phosphatidylglycerol (dioctadecanoyl, n-C18:0) + Phosphate in the periplasm. Phosphatidylglycerol phosphate phosphatase (periplasm, n-C18:0) (EC 3.1.3.27), no gene assigned.
- H2O + Phosphatidylglycerol (dioctadecanoyl, n-C18:0) => 2-Acyl-sn-glycero-3-phosphoglycerol (n-C18:0) + H+ + Octadecanoate (n-C18:0) in the periplasm. Phospholipase A1 (phosphatidylglycerol, n-C18:0) (periplasm), no gene assigned.
- H2O + Phosphatidylglycerophosphate (dioctadec-11-enoyl, n-C18:1) => Phosphatidylglycerol (dioctadec-11-enoyl, n-C18:1) + Phosphate in the periplasm. Phosphatidylglycerol phosphate phosphatase (periplasm, n-C18:1) (EC 3.1.3.27), no gene assigned.
- H2O + Phosphatidylglycerol (dioctadec-11-enoyl, n-C18:1) => 2-Acyl-sn-glycero-3-phosphoglycerol (n-C18:1) + H+ + Octadecenoate (n-C18:1) in the periplasm. Phospholipase A1 (phosphatidylglycerol, n-C18:1) (periplasm), no gene assigned.
- H2O + 1,2-ditetradec-7-enoyl-sn-glycerol 3-phosphate => 2-tetradec-7-enoyl-sn-glycerol 3-phosphate + Tetradecenoate (n-C14:1) in the periplasm. Phospholipase A1 (phosphatidate, n-C14:1) (periplasm) (EC 3.1.1.32), no gene assigned.
- H2O + 1,2-dihexadec-9-enoyl-sn-glycerol 3-phosphate => 2-hexadec-9-enoyl-sn-glycerol 3-phosphate + Hexadecenoate (n-C16:1) in the periplasm. Phospholipase A1 (phosphatidate, n-C16:1) (periplasm), no gene assigned.
- H2O + 1,2-dioctadecanoyl-sn-glycerol 3-phosphate => 2-octadecanoyl-sn-glycerol 3-phosphate + Octadecanoate (n-C18:0) in the periplasm. Phospholipase A1 (phosphatidate, n-C18:0) (periplasm) (EC 3.1.1.32), no gene assigned.
- H2O + 1,2-dioctadec-11-enoyl-sn-glycerol 3-phosphate => 2-octadec-11-enoyl-sn-glycerol 3-phosphate + Octadecenoate (n-C18:1) in the periplasm. Phospholipase A1 (phosphatidate, n-C18:1) (periplasm), no gene assigned.
- H2O + Phosphatidylethanolamine (didodecanoyl, n-C12:0) => 2-Acyl-sn-glycero-3-phosphoethanolamine (n-C12:0) + Dodecanoate (n-C12:0) + H+ in the periplasm. Phospholipase A1 (phosphatidylethanolamine, n-C12:0) (periplasm), no gene assigned.
- H2O + Phosphatidylethanolamine (ditetradecanoyl, n-C14:0) => 2-Acyl-sn-glycero-3-phosphoethanolamine (n-C14:0) + H+ + Tetradecanoate (n-C14:0) in the periplasm. Phospholipase A1 (phosphatidylethanolamine, n-C14:0) (periplasm), no gene assigned.
- H2O + Phosphatidylethanolamine (ditetradec-7-enoyl, n-C14:1) => 2-Acyl-sn-glycero-3-phosphoethanolamine (n-C14:1) + H+ + Tetradecenoate (n-C14:1) in the periplasm. Phospholipase A1 (phosphatidylethanolamine, n-C14:1) (periplasm), no gene assigned.
- H2O + Phosphatidylethanolamine (dihexadecanoyl, n-C16:0) => 2-Acyl-sn-glycero-3-phosphoethanolamine (n-C16:0) + H+ + Hexadecanoate (n-C16:0) in the periplasm. Phospholipase A1 (phosphatidylethanolamine, n-C16:0) (periplasm) (EC 3.1.1.32), no gene assigned.
- H2O + Phosphatidylethanolamine (dihexadec-9enoyl, n-C16:1) => 2-Acyl-sn-glycero-3-phosphoethanolamine (n-C16:1) + H+ + Hexadecenoate (n-C16:1) in the periplasm. Phospholipase A1 (phosphatidylethanolamine, n-C16:1) (periplasm), no gene assigned.
- H2O + Phosphatidylethanolamine (dioctadecanoyl, n-C18:0) => 2-Acyl-sn-glycero-3-phosphoethanolamine (n-C18:0) + H+ + Octadecanoate (n-C18:0) in the periplasm. Phospholipase A1 (phosphatidylethanolamine, n-C18:0) (periplasm) (EC 3.1.1.32), no gene assigned.
- H2O + Phosphatidylethanolamine (dioctadec-11-enoyl, n-C18:1) => 2-Acyl-sn-glycero-3-phosphoethanolamine (n-C18:1) + H+ + Octadecenoate (n-C18:1) in the periplasm. Phospholipase A1 (phosphatidylethanolamine, n-C18:1) (periplasm), no gene assigned.
- H2O + Phosphatidylglycerol (ditetradec-7-enoyl, n-C14:1) => 2-Acyl-sn-glycero-3-phosphoglycerol (n-C14:1) + H+ + Tetradecenoate (n-C14:1) in the periplasm. Phospholipase A1 (phosphatidylglycerol, n-C14:1) (periplasm), no gene assigned.
- 5 H+ + 3 Nicotinamide adenine dinucleotide - reduced + Sulfite => 3 H2O + Hydrogen sulfide + 3 Nicotinamide adenine dinucleotide in the cytosol. Sulfite reductase, no gene assigned.